IMP biosynthesis via de novo pathway in Methylophilales bacterium HTCC2181

Class: Purine metabolism. Proteins placed by automatic annotation (unreviewed entries).

Sub-pathway: IMP from 5-formamido-1-(5-phospho-D-ribosyl)imidazole-4-carboxamide
Step 1 of 1: IMP cyclohydrolase (EC 3.5.4.10); phosphoribosylaminoimidazolecarboxamide formyltransferase (EC 2.1.2.3). Genes: purH (MB2181_06450, A0P837)
  IMP + H2O = 5-formamido-1-(5-phospho-D-ribosyl)imidazole-4-carboxamide [RHEA:18445]
  (6R)-10-formyltetrahydrofolate + 5-amino-1-(5-phospho-beta-D-ribosyl)imidazole-4-carboxamide = 5-formamido-1-(5-phospho-D-ribosyl)imidazole-4-carboxamide + (6S)-5,6,7,8-tetrahydrofolate [RHEA:22192]

Sub-pathway: N(1)-(5-phospho-D-ribosyl)glycinamide from 5-phospho-alpha-D-ribose 1-diphosphate
Step 1 of 2: amidophosphoribosyltransferase (EC 2.4.2.14). Genes: purF (MB2181_03725, A0P6J2)
  5-phospho-beta-D-ribosylamine + L-glutamate + diphosphate = 5-phospho-alpha-D-ribose 1-diphosphate + L-glutamine + H2O [RHEA:14905]
Step 2 of 2: phosphoribosylamine--glycine ligase (EC 6.3.4.13). Genes: purD (MB2181_06455, A0P838)
  5-phospho-beta-D-ribosylamine + glycine + ATP = N(1)-(5-phospho-beta-D-ribosyl)glycinamide + ADP + phosphate + H(+) [RHEA:17453]

Sub-pathway: N(2)-formyl-N(1)-(5-phospho-D-ribosyl)glycinamide from N(1)-(5-phospho-D-ribosyl)glycinamide (formate route)
Step 1 of 1: phosphoribosylglycinamide formyltransferase 2 (EC 6.3.1.21). Genes: purT (MB2181_03200, A0P687)
  N(1)-(5-phospho-beta-D-ribosyl)glycinamide + formate + ATP = N(2)-formyl-N(1)-(5-phospho-beta-D-ribosyl)glycinamide + ADP + phosphate + H(+) [RHEA:24829]

Sub-pathway: 5-amino-1-(5-phospho-D-ribosyl)imidazole from N(2)-formyl-N(1)-(5-phospho-D-ribosyl)glycinamide
Step 1 of 2: phosphoribosylformylglycinamidine synthase (EC 6.3.5.3). Genes: purL (MB2181_05705, A0P7N8)
  N(2)-formyl-N(1)-(5-phospho-beta-D-ribosyl)glycinamide + L-glutamine + ATP + H2O = 2-formamido-N(1)-(5-O-phospho-beta-D-ribosyl)acetamidine + L-glutamate + ADP + phosphate + H(+) [RHEA:17129]
Step 2 of 2: phosphoribosylformylglycinamidine cyclo-ligase (EC 6.3.3.1). Genes: purM (MB2181_00325, A0P4L2)
  2-formamido-N(1)-(5-O-phospho-beta-D-ribosyl)acetamidine + ATP = 5-amino-1-(5-phospho-beta-D-ribosyl)imidazole + ADP + phosphate + H(+) [RHEA:23032]

Sub-pathway: 5-amino-1-(5-phospho-D-ribosyl)imidazole-4-carboxylate from 5-amino-1-(5-phospho-D-ribosyl)imidazole (N5-CAIR route)
Step 1 of 2: 5-(carboxyamino)imidazole ribonucleotide synthase (EC 6.3.4.18). Genes: purK (MB2181_06115, A0P7X0)
  5-amino-1-(5-phospho-beta-D-ribosyl)imidazole + hydrogencarbonate + ATP = 5-carboxyamino-1-(5-phospho-D-ribosyl)imidazole + ADP + phosphate + 2 H(+) [RHEA:19317]
Step 2 of 2: 5-(carboxyamino)imidazole ribonucleotide mutase (EC 5.4.99.18). Genes: purE (MB2181_06120, A0P7X1)
  5-carboxyamino-1-(5-phospho-D-ribosyl)imidazole + H(+) = 5-amino-1-(5-phospho-D-ribosyl)imidazole-4-carboxylate [RHEA:13193]

Sub-pathway: 5-amino-1-(5-phospho-D-ribosyl)imidazole-4-carboxamide from 5-amino-1-(5-phospho-D-ribosyl)imidazole-4-carboxylate
Step 1 of 2: phosphoribosylaminoimidazolesuccinocarboxamide synthase (EC 6.3.2.6). Genes: purC (MB2181_02140, A0P5M5)
  5-amino-1-(5-phospho-D-ribosyl)imidazole-4-carboxylate + L-aspartate + ATP = (2S)-2-[5-amino-1-(5-phospho-beta-D-ribosyl)imidazole-4-carboxamido]succinate + ADP + phosphate + 2 H(+) [RHEA:22628]
Step 2 of 2: adenylosuccinate lyase (EC 4.3.2.2). Genes: MB2181_05530 (A0P7K3)
  N(6)-(1,2-dicarboxyethyl)-AMP = fumarate + AMP [RHEA:16853]
  (2S)-2-[5-amino-1-(5-phospho-beta-D-ribosyl)imidazole-4-carboxamido]succinate = 5-amino-1-(5-phospho-beta-D-ribosyl)imidazole-4-carboxamide + fumarate [RHEA:23920]
